Organism: Marinobacter adhaerens. Proteins placed by automatic annotation (unreviewed entries).

Sub-pathway: glycine from L-serine
Step 1 of 1: glycine hydroxymethyltransferase (EC 2.1.2.1). Genes: glyA (HLV39_14265, A0A851I3K4)
  (6R)-5,10-methylene-5,6,7,8-tetrahydrofolate + glycine + H2O = (6S)-5,6,7,8-tetrahydrofolate + L-serine [RHEA:15481]

Pathway: glycine biosynthesis (amino-acid biosynthesis) in Marinobacter adhaerens.
